Galactose metabolism in Haplochromis burtoni

Class: Carbohydrate metabolism. Proteins placed by automatic annotation (unreviewed entries).

Member: UDP-glucose--hexose-1-phosphate uridylyltransferase (EC 2.7.7.12). Genes: ENSHBUG00000010526.1 (A0A3Q2WLV6)
  alpha-D-galactose 1-phosphate + UDP-alpha-D-glucose = alpha-D-glucose 1-phosphate + UDP-alpha-D-galactose [RHEA:13989]
Member: UDP-glucose 4-epimerase (EC 5.1.3.2); UDP-N-acetylglucosamine 4-epimerase (EC 5.1.3.7). Genes: ENSHBUG00000020077.1 (A0A3Q2W0C3)
  UDP-alpha-D-glucose = UDP-alpha-D-galactose [RHEA:22168]
  UDP-N-acetyl-alpha-D-glucosamine = UDP-N-acetyl-alpha-D-galactosamine [RHEA:20517]
Member: aldose 1-epimerase (EC 5.1.3.3). Genes: ENSHBUG00000010144.1 (A0A3Q2VKG4), ENSHBUG00000019226.1 (A0A3Q2W7D9)
  alpha-D-galactose = beta-D-galactose [RHEA:28675]
